EMBL GEMs Demetria terragena DSM 11295: Nitrogen metabolism
Organism: Demetria terragena DSM 11295
3 reactions and 2 genes.
The model file names no subsystems; reactions are grouped by the subsystem or pathway that their identifiers have in BiGG, VMH, KEGG or MetaCyc, so a group may be only a fragment of its pathway.

reaction | equation | compartment | EC | gene rule | PMID
Allantoinase | Allantoin + H2O => Allantoate + H+ | cytosol | 3.5.2.5 | WP_018157381.1 | -
GLYCL 2 | CO2 + 5,10-Methylenetetrahydrofolate + NADH + Ammonium => Glycine + NAD+ + 5,6,7,8-Tetrahydrofolate | cytosol | 2.1.2.10 | WP_018156679.1 | -
Ureidoglycolate hydrolase | 2 H+ + H2O + (-)-Ureidoglycolate => CO2 + Glyoxylate + 2 Ammonium | cytosol | 3.5.3.19 | - | -